Menaquinone biosynthesis in Halosimplex carlsbadense 2-9-1

Class: Quinol/quinone metabolism. Proteins placed by automatic annotation (unreviewed entries).

Sub-pathway: menaquinol from 1,4-dihydroxy-2-naphthoate
Step 1 of 2: 1,4-dihydroxy-2-naphthoate polyprenyltransferase (EC 2.5.1.74). Genes: menA (C475_13867, M0CM62)
  an all-trans-polyprenyl diphosphate + 1,4-dihydroxy-2-naphthoate + H(+) = a 2-demethylmenaquinol + CO2 + diphosphate [RHEA:26478]

Not placed at a step:
Member: o-succinylbenzoate synthase (EC 4.2.1.113). Genes: menC (C475_13862, M0CM43)
  (1R,6R)-6-hydroxy-2-succinyl-cyclohexa-2,4-diene-1-carboxylate = 2-succinylbenzoate + H2O [RHEA:10196]
Member: 2-succinyl-5-enolpyruvyl-6-hydroxy-3-cyclohexene-1-carboxylic-acid synthase (EC 2.2.1.9). Genes: menD (C475_13902, M0CNX8)
  isochorismate + 2-oxoglutarate + H(+) = 5-enolpyruvoyl-6-hydroxy-2-succinyl-cyclohex-3-ene-1-carboxylate + CO2 [RHEA:25593]
Member: 1,4-dihydroxy-2-naphthoyl-CoA synthase (EC 4.1.3.36). Genes: menB (C475_13887, M0CM47)
  2-succinylbenzoyl-CoA + H(+) = 1,4-dihydroxy-2-naphthoyl-CoA + H2O [RHEA:26562]
